One subsystem of Chlorella Ohadii GEM (fayazsoleymani/c_ohadii_GEM), a genome-scale metabolic model of Chlorella ohadii: 3 reactions and 2 genes.

1. L-valine:2-oxoglutarate aminotransferase;branched chain amino acid transaminase;valine transaminase
   2-oxoglutarate + L-valine => 3-methyl-2-oxobutanoate + L-glutamate  (cytoplasm)
   Genes: KAI7843526.1 Closed in the default model.

2. L-valine:2-oxoglutarate aminotransferase;branched chain amino acid transaminase;valine transaminase_mitochondrion, EC 2.6.1.42
   L-glutamate + 3-methyl-2-oxobutanoate => L-valine + 2-oxoglutarate  (mitochondrion)
   Genes: KAI7837354.1 or KAI7843526.1

3. L-valine:2-oxoglutarate aminotransferase;branched chain amino acid transaminase;valine transaminase_mitochondrion
   L-valine + 2-oxoglutarate => L-glutamate + 3-methyl-2-oxobutanoate  (mitochondrion)
   Genes: KAI7837354.1 Closed in the default model.

Subsystem: L-valine degradation II